A KEGG organism pathway
Organism: Fusarium musae (Eukaryotes > Fungi > Ascomycetes > Sordariomycetes)
Derived from the reference map by orthology, which does not show that the pathway is active here.

[Reactions]
(3S)-3-Hydroxyadipyl-CoA => 3-Oxoadipyl-CoA. (3S)-3-Hydroxyadipyl-CoA + NAD+ <=> 3-Oxoadipyl-CoA + NADH + H+ (R06941, EC 1.1.1.157). Catalysed by 3-hydroxybutyryl-CoA dehydrogenase: J7337_002577.
Phenylacetic acid => 2-Hydroxyphenylacetate. Phenylacetic acid + [Reduced NADPH---hemoprotein reductase] + Oxygen <=> 2-Hydroxyphenylacetate + [Oxidized NADPH---hemoprotein reductase] + H2O (R05487, EC 1.14.14.54). Catalysed by phenylacetate 2-hydroxylase: J7337_012635.
Phenylpyruvate <=> L-Phenylalanine. L-Phenylalanine + 2-Oxoglutarate <=> Phenylpyruvate + L-Glutamate (R00694, EC 2.6.1.1, 2.6.1.5, 2.6.1.57, 2.6.1.9). Catalysed by histidinol-phosphate aminotransferase: J7337_004205; aromatic amino acid aminotransferase I / 2-aminoadipate transaminase: J7337_000607, J7337_003508; aspartate aminotransferase, cytoplasmic: J7337_004440, J7337_007713; aspartate aminotransferase, mitochondrial: GOT2 (J7337_009813).
Phenylpyruvate => 2-Hydroxyphenylacetate. Phenylpyruvate + Oxygen <=> 2-Hydroxyphenylacetate + CO2 (R01372, EC 1.13.11.27). Catalysed by 4-hydroxyphenylpyruvate dioxygenase: J7337_006671.
L-Phenylalanine => Phenylpyruvate. L-Phenylalanine + H2O + Oxygen <=> Phenylpyruvate + Ammonia + Hydrogen peroxide (R00689, EC 1.4.3.2). Catalysed by L-amino-acid oxidase: J7337_003706, J7337_009113.
2-Phenylacetamide => Phenylacetic acid. 2-Phenylacetamide + H2O <=> Phenylacetic acid + Ammonia (R02540, EC 3.5.1.4). Catalysed by amidase: J7337_003320, J7337_004828, J7337_005946, J7337_007595, J7337_007615, J7337_008034, J7337_009178, J7337_009201, J7337_011062, J7337_011139, J7337_011395, J7337_011458, J7337_012112, J7337_012677, J7337_013287, J7337_013519.
L-Phenylalanine => trans-Cinnamate. L-Phenylalanine <=> trans-Cinnamate + Ammonia (R00697, EC 4.3.1.24). Catalysed by phenylalanine ammonia-lyase: J7337_003806, J7337_013105.
L-Phenylalanine => 2-Phenylacetamide. L-Phenylalanine + Oxygen <=> 2-Phenylacetamide + CO2 (R00698, EC 1.11.1.21). Catalysed by catalase-peroxidase: J7337_013457, KATG2 (J7337_013652).
L-Phenylalanine => Phenethylamine. L-Phenylalanine <=> Phenethylamine + CO2 (R00699, EC 4.1.1.28). Catalysed by aromatic-L-amino-acid/L-tryptophan decarboxylase: J7337_004217, J7337_013749.
Phenethylamine <=> Phenylacetaldehyde. Phenethylamine + Oxygen + H2O <=> Phenylacetaldehyde + Ammonia + Hydrogen peroxide (R02613, EC 1.4.3.21, 1.4.3.4). Catalysed by monoamine oxidase: J7337_001781, J7337_004545, J7337_008037, J7337_012106, J7337_012988; primary-amine oxidase: J7337_005054, J7337_006406, J7337_006437, J7337_007324, J7337_007553, J7337_010162, J7337_012218, J7337_012783, J7337_013471.

Name of this pathway: Phenylalanine metabolism - Fusarium musae
KEGG pathway fmu00360
Class: Metabolism > Amino acid metabolism
